Organism: Natronobacterium gregoryi SP2. Proteins placed by automatic annotation (unreviewed entries).

Sub-pathway: FAD from FMN
Step 1 of 1: FAD synthase (EC 2.7.7.2). Genes: ribL (Natgr_0418, L0ACQ2)
  FMN + ATP + H(+) = FAD + diphosphate [RHEA:17237]

Pathway: FAD biosynthesis (cofactor biosynthesis) in Natronobacterium gregoryi SP2.
